Glutathione biosynthesis in Paraburkholderia panacisoli

Class: Sulfur metabolism. Proteins placed by automatic annotation (unreviewed entries).

Sub-pathway: glutathione from L-cysteine and L-glutamate
Step 1 of 2: glutamate--cysteine ligase (EC 6.3.2.2). Genes: gshA (FVF58_11685, A0A5B0HBW1)
  L-cysteine + L-glutamate + ATP = gamma-L-glutamyl-L-cysteine + ADP + phosphate + H(+) [RHEA:13285]
Step 2 of 2: glutathione synthase (EC 6.3.2.3). Genes: gshB (FVF58_03535, A0A5B0HIR5)
  gamma-L-glutamyl-L-cysteine + glycine + ATP = glutathione + ADP + phosphate + H(+) [RHEA:13557]
